methylerythritol phosphate pathway II

Organism: Physcomitrella patens
Source: MossCyc enzyme list, placed on PMN pathways by enzyme name (computationally predicted pathway/genome database)

Identifier: PWY-7560
Synonyms: nonmevalonate isopentenyl diphosphate biosynthesis; methylerythritol phosphate degradation; MEP degradation; deoxyxylulose phosphate pathway; DOXP pathway; Rohmer pathway; isopentenyl diphosphate biosynthesis -- mevalonate-independent; nonmevalonate isoprenoid pathway; MEP pathway
Pathway class: Methylerythritol Phosphate Pathways
Linked pathways: pyruvate -> Glycolysis; D-glyceraldehyde 3-phosphate -> Glycolysis; 3-methylbut-3-en-1-yl diphosphate -> geranyl diphosphate biosynthesis -> Polyprenyl Biosynthesis
Evidence in the reference record: computational

Summary (from the reference record of this pathway):
General Background The biosynthesis of isopentenyl diphosphate (IPP) can occur via two distinct routes: the mevalonate pathway I (MVA pathway) and the methylerythritol phosphate pathway I (MEP pathway, this pathway) [PMID 11078528]. In the former, IPP is synthesized from the condensation of three acetyl-CoA molecules; in the MEP pathway IPP is synthesized via the condensation of pyruvate and D-glyceraldehyde 3-phosphate. For many years, the MVA pathway was considered to be the sole source of IPP in all living organisms. However, several inconsistencies led to the discovery of the MEP pathway in bacteria and plants. In plants the MVA pathway is located in the cytosol whilst the MEP pathway is found in plastids. The MEP pathway is present in most eubacteria, unicellular green algae, the chloroplasts of phototrophic organisms and some unicellular eukaryotes related to photosynthetic phyla, such as the Plasmodium parasites [PMID 15473867]. About This Pathway Isopentenyl diphosphate (IPP) and its isomer dimethylallyl diphosphate (DMAPP) are the fundamental units in isoprenoid biosynthesis. Both are produced from D-glyceraldehyde 3-phosphate and pyruvate via this pathway. D-glyceraldehyde-3-phosphate and pyruvate are initially combined to yield 1-deoxy-D-xylulose 5-phosphate (DOXP). DOXP is then rearranged and reduced to generate the pathway's namesake compound, 2-C-methyl-D-erythritol 4-phosphate (MEP). Interestingly, two rather different enzymes, that share no sequence homology, are able to catalyze this reaction - the DXR enzymes, and the DRL (DXR-like) enzymes [PMID 20660776]. In the third reaction MEP is converted into 4-(cytidine 5'-diphospho)-2-C-methyl-D-erythritol, which is subsequently phosphorylated at the 2 position hydroxy group, yielding 2-phospho-4-(cytidine 5'-diphospho)-2-C-methyl-D-erythritol. This product is then converted into 2-C-methyl-D-erythritol-2,4-cyclodiphosphate. Subsequently, it is reduced to generate 1-hydroxy-2-methyl-2-(E)-butenyl 4-diphosphate [PMID 12198182]. This diphosphate compound is converted by a single enzyme into a 5-6:1 ratio of IPP and DMAPP in the final step. In Escherichia coli this ratio is subsequently adjusted to 3:7 by isopentenyl diphosphate isomerase. IPP and DMAPP serve as the basic building blocks of polyisoprenoid biosynthesis. The difference between this pathway variant and the bacterial variant described in methylerythritol phosphate pathway I is the conversion of 1-hydroxy-2-methyl-2-(E)-butenyl 4-diphosphate to 2-C-methyl-D-erythritol-2,4-cyclodiphosphate. In this variant, that enzyme utilizes ferredoxin as the electron donor (EC 1.17.7.1, (E)-4-hydroxy-3-methylbut-2-enyl-diphosphate synthase (ferredoxin)), while in the other variant the enzyme utilizes flavodoxin (EC-1.17.7.b). This pathway, which is not present in humans, is involved in production of phosphate-containing antigens recognized by γ-δ T lymphocytes [PMID 11675382].

Steps:
1. H+ + pyruvate + D-glyceraldehyde 3-phosphate => 1-deoxy-D-xylulose 5-phosphate + CO2 (EC 2.2.1.7; DXS-RXN)
   enzyme: 1-deoxy-D-xylulose-5-phosphate synthase, encoded by Pp3c2_27550, Pp3c11_14460, Pp3c7_8920, Pp3c1_11090
2. 1-deoxy-D-xylulose 5-phosphate + NADPH + H+ => 2-C-methyl-D-erythritol 4-phosphate + NADP+ (EC 1.1.1.267; DXPREDISOM-RXN)
   enzyme: 1-deoxy-D-xylulose 5-phosphate reductoisomerase, encoded by Pp3c2_27550, Pp3c8_12290, Pp3c1_11090, Pp3c24_8730
3. H+ + 2-C-methyl-D-erythritol 4-phosphate + CTP => 4-(cytidine 5'-diphospho)-2-C-methyl-D-erythritol + diphosphate (EC 2.7.7.60; 2.7.7.60-RXN)
   enzyme: 2-C-methyl-D-erythritol 4-phosphate cytidylyltransferase, encoded by Pp3c9_590, Pp3c15_1010
4. 4-(cytidine 5'-diphospho)-2-C-methyl-D-erythritol + ATP => H+ + 2-phospho-4-(cytidine 5'-diphospho)-2-C-methyl-D-erythritol + ADP (EC 2.7.1.148; 2.7.1.148-RXN)
   enzyme: 4-(cytidine 5'-diphospho)-2-C-methyl-D-erythritol kinase, encoded by Pp3c26_490
5. 2-phospho-4-(cytidine 5'-diphospho)-2-C-methyl-D-erythritol => 2-C-methyl-D-erythritol-2,4-cyclodiphosphate + CMP (EC 4.6.1.12; RXN0-302)
   enzyme: 2-C-methyl-D-erythritol 2,4-cyclodiphosphate synthase, encoded by Pp3c3_18960
6. 2-C-methyl-D-erythritol-2,4-cyclodiphosphate + 2 reduced ferredoxin [iron-sulfur] cluster + H+ => (E)-4-hydroxy-3-methylbut-2-en-1-yl diphosphate + 2 oxidized ferredoxin [iron-sulfur] cluster + H2O (EC 1.17.7.1; RXN0-882)
   enzyme: 4-hydroxy-3-methylbut-2-en-1-yl diphosphate synthase, encoded by Pp3c21_19070, Pp3c22_14940, Pp3c19_16320
7. (E)-4-hydroxy-3-methylbut-2-en-1-yl diphosphate + 2 reduced ferredoxin [iron-sulfur] cluster + 2 H+ => 3-methylbut-3-en-1-yl diphosphate + 2 oxidized ferredoxin [iron-sulfur] cluster + H2O (EC 1.17.7.4; ISPH2-RXN)
   enzyme: isopentenyl-diphosphate:NAD(P)+ oxidoreductase, encoded by Pp3c20_3940, Pp3c10_22080, Pp3c23_440, Pp3c1_7050
8. 3-methylbut-3-en-1-yl diphosphate <=> prenyl diphosphate (EC 5.3.3.2; IPPISOM-RXN)
   enzyme: isopentenyl-diphosphate Delta-isomerase, encoded by Pp3c1_33430
9. (E)-4-hydroxy-3-methylbut-2-en-1-yl diphosphate + 2 reduced ferredoxin [iron-sulfur] cluster + 2 H+ => prenyl diphosphate + 2 oxidized ferredoxin [iron-sulfur] cluster + H2O (EC 1.17.7.4; RXN0-884)
   enzyme: dimethylallyl-diphosphate:NAD(P)+ oxidoreductase, encoded by Pp3c20_3940, Pp3c10_22080, Pp3c23_440, Pp3c1_7050
   follows step 6

Genes (18): Pp3c2_27550, Pp3c11_14460, Pp3c7_8920, Pp3c1_11090, Pp3c8_12290, Pp3c24_8730, Pp3c9_590, Pp3c15_1010, Pp3c26_490, Pp3c3_18960, Pp3c21_19070, Pp3c22_14940, Pp3c19_16320, Pp3c20_3940, Pp3c10_22080, Pp3c23_440, Pp3c1_7050, Pp3c1_33430
